One subsystem of AGORA2 Morganella morganii FDAARGOS 172, a genome-scale metabolic model of Morganella morganii FDAARGOS 172, version 2.01: 10 reactions and 13 genes.
Reactions are grouped by the subsystem they have in other AGORA2 strains.

1. 3-deoxy-D-arabino-heptulosonate 7-phosphate synthetase, EC 4.1.2.15
   D-Erythrose 4-phosphate + H2O + Phosphoenolpyruvate -> 2-Dehydro-3-deoxy-D-arabino-heptonate 7-phosphate + phosphate  (cytoplasm)
   Genes: unknown gene and (Morganella_morganii_FDAARGOS_172__.RAST.CDS.1598 or Morganella_morganii_FDAARGOS_172__.RAST.CDS.454 or Morganella_morganii_FDAARGOS_172__.RAST.CDS.334) and unknown gene

2. 3-dehydroquinate synthase, EC 4.2.3.4
   2-Dehydro-3-deoxy-D-arabino-heptonate 7-phosphate -> 3-Dehydroquinate + phosphate  (cytoplasm)
   Genes: Morganella_morganii_FDAARGOS_172__.RAST.CDS.3238

3. 3-dehydroquinate dehydratase, irreversible, EC 4.2.1.10
   3-Dehydroquinate -> 3-Dehydroshikimate + H2O  (cytoplasm)
   Genes: Morganella_morganii_FDAARGOS_172__.RAST.CDS.2678

4. shikimate dehydrogenase, EC 1.1.1.25
   3-Dehydroshikimate + H+ + NADPH <-> NADP+ + Shikimate  (cytoplasm)
   Genes: Morganella_morganii_FDAARGOS_172__.RAST.CDS.3101

5. shikimate kinase, EC 2.7.1.71
   ATP + Shikimate -> ADP + H+ + Shikimate 5-phosphate  (cytoplasm)
   Genes: Morganella_morganii_FDAARGOS_172__.RAST.CDS.3239

6. 3-phosphoshikimate 1-carboxyvinyltransferase, EC 2.5.1.19
   Phosphoenolpyruvate + Shikimate 5-phosphate <-> 5-O-(1-Carboxyvinyl)-3-phosphoshikimate + phosphate  (cytoplasm)
   Genes: Morganella_morganii_FDAARGOS_172__.RAST.CDS.589

7. chorismate synthase, EC 4.2.3.5
   5-O-(1-Carboxyvinyl)-3-phosphoshikimate -> chorismate + phosphate  (cytoplasm)
   Genes: Morganella_morganii_FDAARGOS_172__.RAST.CDS.1847

8. L-arogenate:2-oxoglutarate aminotransferase, EC 2.6.1.57
   L-Arogenate + Oxaloacetate <-> L-aspartate + Prephenate  (cytoplasm)
   Genes: Morganella_morganii_FDAARGOS_172__.RAST.CDS.3595 or Morganella_morganii_FDAARGOS_172__.RAST.CDS.1973

9. prephenate dehydratase, EC 4.2.1.51
   H+ + Prephenate -> CO2 + H2O + keto-phenylpyruvate  (cytoplasm)
   Genes: Morganella_morganii_FDAARGOS_172__.RAST.CDS.338

10. Phenylalanine Transaminase, EC 2.6.1.1, 2.6.1.42, 2.6.1.5, 2.6.1.57, 2.6.1.58, 2.6.1.9
   2-Oxoglutarate + L-phenylalanine <-> L-glutamate + keto-phenylpyruvate  (cytoplasm)
   Genes: Morganella_morganii_FDAARGOS_172__.RAST.CDS.3595 or (unknown gene and Morganella_morganii_FDAARGOS_172__.RAST.CDS.539) or Morganella_morganii_FDAARGOS_172__.RAST.CDS.1973

Genes: Morganella_morganii_FDAARGOS_172__.RAST.CDS.1847, Morganella_morganii_FDAARGOS_172__.RAST.CDS.1598, Morganella_morganii_FDAARGOS_172__.RAST.CDS.454, Morganella_morganii_FDAARGOS_172__.RAST.CDS.334, Morganella_morganii_FDAARGOS_172__.RAST.CDS.3238, Morganella_morganii_FDAARGOS_172__.RAST.CDS.2678, Morganella_morganii_FDAARGOS_172__.RAST.CDS.3595, Morganella_morganii_FDAARGOS_172__.RAST.CDS.1973, Morganella_morganii_FDAARGOS_172__.RAST.CDS.539, Morganella_morganii_FDAARGOS_172__.RAST.CDS.338, Morganella_morganii_FDAARGOS_172__.RAST.CDS.589, Morganella_morganii_FDAARGOS_172__.RAST.CDS.3101, Morganella_morganii_FDAARGOS_172__.RAST.CDS.3239

Subsystem: Phenylalanine metabolism